EMBL GEMs Devosia riboflavina IFO13584: Threonine and Lysine Metabolism
Organism: Devosia riboflavina IFO13584
13 reactions and 18 genes.
The model file names no subsystems; reactions are grouped by the subsystem or pathway that their identifiers have in BiGG, VMH, KEGG or MetaCyc, so a group may be only a fragment of its pathway.

1. Aspartate kinase (ASPK), EC 2.7.2.4
   L-Aspartate + ATP <-> 4-Phospho-L-aspartate + ADP  (cytosol)
   Genes: WP_035085320.1

2. Aspartate-semialdehyde dehydrogenase (ASAD), EC 1.2.1.11
   L-Aspartate 4-semialdehyde + Nicotinamide adenine dinucleotide phosphate + Phosphate <-> 4-Phospho-L-aspartate + H+ + Nicotinamide adenine dinucleotide phosphate - reduced  (cytosol)
   Genes: WP_035084894.1

3. L-allo-threonine dehydrogenase (ATHRDHr), EC 1.1.1.381
   L-Allo-threonine + Nicotinamide adenine dinucleotide phosphate <-> L-2-Amino-3-oxobutanoate + H+ + Nicotinamide adenine dinucleotide phosphate - reduced  (cytosol)
   Genes: WP_035084134.1 or WP_035087565.1

4. Homoserine dehydrogenase (NADPH) (HSDy), EC 1.1.1.3
   L-Homoserine + Nicotinamide adenine dinucleotide phosphate <-> L-Aspartate 4-semialdehyde + H+ + Nicotinamide adenine dinucleotide phosphate - reduced  (cytosol)
   Genes: WP_084587569.1

5. Dihydrodipicolinate synthase (DHDPS)
   L-Aspartate 4-semialdehyde + Pyruvate -> 2,3-Dihydrodipicolinate + H+ + 2 H2O  (cytosol)
   Genes: WP_035077869.1 or WP_035081373.1 or WP_035081553.1 or WP_035082483.1

6. Dihydrodipicolinate reductase (NADPH) (DHDPRy), EC 1.3.1.26
   2,3-Dihydrodipicolinate + H+ + Nicotinamide adenine dinucleotide phosphate - reduced -> Nicotinamide adenine dinucleotide phosphate + 2,3,4,5-Tetrahydrodipicolinate  (cytosol)
   Genes: WP_035084698.1

7. Tetrahydrodipicolinate succinylase (THDPS), EC 2.3.1.117
   H2O + Succinyl-CoA + 2,3,4,5-Tetrahydrodipicolinate -> Coenzyme A + N-Succinyl-2-L-amino-6-oxoheptanedioate  (cytosol)
   Genes: WP_035082646.1 or WP_051960727.1

8. Succinyldiaminopimelate transaminase (SDPTA), EC 2.6.1.17
   2-Oxoglutarate + N-Succinyl-LL-2,6-diaminoheptanedioate <-> L-Glutamate + N-Succinyl-2-L-amino-6-oxoheptanedioate  (cytosol)
   Genes: WP_035079410.1

9. Homoserine kinase (HSK), EC 2.7.1.39
   ATP + L-Homoserine -> ADP + H+ + O-Phospho-L-homoserine  (cytosol)

10. Threonine synthase (THRS), EC 4.2.3.1
   H2O + O-Phospho-L-homoserine -> Phosphate + L-Threonine  (cytosol)
   Genes: WP_035087616.1

11. Succinyl-diaminopimelate desuccinylase (SDPDS), EC 3.5.1.18
   H2O + N-Succinyl-LL-2,6-diaminoheptanedioate -> LL-2,6-Diaminoheptanedioate + Succinate  (cytosol)
   Genes: WP_035079682.1 or WP_035082650.1

12. Diaminopimelate epimerase (DAPE), EC 5.1.1.7
   LL-2,6-Diaminoheptanedioate <-> Meso-2,6-Diaminoheptanedioate  (cytosol)
   Genes: WP_035085206.1

13. Diaminopimelate decarboxylase (DAPDC), EC 4.1.1.20
   Meso-2,6-Diaminoheptanedioate + H+ -> CO2 + L-Lysine  (cytosol)
   Genes: WP_035086804.1